Organism: Pseudalgibacter alginicilyticus. Proteins placed by automatic annotation (unreviewed entries).

Sub-pathway: IMP from 5-formamido-1-(5-phospho-D-ribosyl)imidazole-4-carboxamide
Step 1 of 1: IMP cyclohydrolase (EC 3.5.4.10); phosphoribosylaminoimidazolecarboxamide formyltransferase (EC 2.1.2.3). Genes: purH (APS56_08235, A0A0P0DAN7)
  IMP + H2O = 5-formamido-1-(5-phospho-D-ribosyl)imidazole-4-carboxamide [RHEA:18445]
  (6R)-10-formyltetrahydrofolate + 5-amino-1-(5-phospho-beta-D-ribosyl)imidazole-4-carboxamide = 5-formamido-1-(5-phospho-D-ribosyl)imidazole-4-carboxamide + (6S)-5,6,7,8-tetrahydrofolate [RHEA:22192]

Sub-pathway: N(1)-(5-phospho-D-ribosyl)glycinamide from 5-phospho-alpha-D-ribose 1-diphosphate
Step 2 of 2: phosphoribosylamine--glycine ligase (EC 6.3.4.13). Genes: purD (APS56_10730, A0A0P0D9N6)
  5-phospho-beta-D-ribosylamine + glycine + ATP = N(1)-(5-phospho-beta-D-ribosyl)glycinamide + ADP + phosphate + H(+) [RHEA:17453]

Sub-pathway: N(2)-formyl-N(1)-(5-phospho-D-ribosyl)glycinamide from N(1)-(5-phospho-D-ribosyl)glycinamide (10-formyl THF route)
Step 1 of 1: phosphoribosylglycinamide formyltransferase 1 (EC 2.1.2.2). Genes: APS56_11410 (A0A0P0DC66)
  N(1)-(5-phospho-beta-D-ribosyl)glycinamide + (6R)-10-formyltetrahydrofolate = N(2)-formyl-N(1)-(5-phospho-beta-D-ribosyl)glycinamide + (6S)-5,6,7,8-tetrahydrofolate + H(+) [RHEA:15053]

Sub-pathway: 5-amino-1-(5-phospho-D-ribosyl)imidazole from N(2)-formyl-N(1)-(5-phospho-D-ribosyl)glycinamide
Step 1 of 2: phosphoribosylformylglycinamidine synthase (EC 6.3.5.3). Genes: purL (APS56_07760, A0A0P0CQ79)
  N(2)-formyl-N(1)-(5-phospho-beta-D-ribosyl)glycinamide + L-glutamine + ATP + H2O = 2-formamido-N(1)-(5-O-phospho-beta-D-ribosyl)acetamidine + L-glutamate + ADP + phosphate + H(+) [RHEA:17129]
Step 2 of 2: phosphoribosylformylglycinamidine cyclo-ligase (EC 6.3.3.1). Genes: APS56_05060 (A0A0P0CKH9)
  2-formamido-N(1)-(5-O-phospho-beta-D-ribosyl)acetamidine + ATP = 5-amino-1-(5-phospho-beta-D-ribosyl)imidazole + ADP + phosphate + H(+) [RHEA:23032]

Sub-pathway: 5-amino-1-(5-phospho-D-ribosyl)imidazole-4-carboxylate from 5-amino-1-(5-phospho-D-ribosyl)imidazole (N5-CAIR route)
Step 1 of 2: 5-(carboxyamino)imidazole ribonucleotide synthase (EC 6.3.4.18). Genes: purK (APS56_06560, A0A0P0D3Y5)
  5-amino-1-(5-phospho-beta-D-ribosyl)imidazole + hydrogencarbonate + ATP = 5-carboxyamino-1-(5-phospho-D-ribosyl)imidazole + ADP + phosphate + 2 H(+) [RHEA:19317]
Step 2 of 2: 5-(carboxyamino)imidazole ribonucleotide mutase (EC 5.4.99.18). Genes: purE (APS56_06565, A0A0P0D1A0)
  5-carboxyamino-1-(5-phospho-D-ribosyl)imidazole + H(+) = 5-amino-1-(5-phospho-D-ribosyl)imidazole-4-carboxylate [RHEA:13193]

Sub-pathway: 5-amino-1-(5-phospho-D-ribosyl)imidazole-4-carboxamide from 5-amino-1-(5-phospho-D-ribosyl)imidazole-4-carboxylate
Step 1 of 2: phosphoribosylaminoimidazolesuccinocarboxamide synthase (EC 6.3.2.6). Genes: purC (APS56_00500, A0A0P0D7W6)
  5-amino-1-(5-phospho-D-ribosyl)imidazole-4-carboxylate + L-aspartate + ATP = (2S)-2-[5-amino-1-(5-phospho-beta-D-ribosyl)imidazole-4-carboxamido]succinate + ADP + phosphate + 2 H(+) [RHEA:22628]
Step 2 of 2: adenylosuccinate lyase (EC 4.3.2.2). Genes: APS56_15355 (A0A0P0CJM1)
  (2S)-2-[5-amino-1-(5-phospho-beta-D-ribosyl)imidazole-4-carboxamido]succinate = 5-amino-1-(5-phospho-beta-D-ribosyl)imidazole-4-carboxamide + fumarate [RHEA:23920]
  N(6)-(1,2-dicarboxyethyl)-AMP = fumarate + AMP [RHEA:16853]

Sub-pathway: formate from 10-formyl-5,6,7,8-tetrahydrofolate
Step 1 of 1: formyltetrahydrofolate deformylase (EC 3.5.1.10). Genes: purU (APS56_04495, A0A0P0CVK7)
  (6R)-10-formyltetrahydrofolate + H2O = (6S)-5,6,7,8-tetrahydrofolate + formate + H(+) [RHEA:19833]

Pathway: IMP biosynthesis via de novo pathway (purine metabolism) in Pseudalgibacter alginicilyticus.
